Bradi3g02980 targets
Brachypodium distachyon, PlantRegMap

Method: promoter scan with the factor's binding motif, no further support

Genes with the motif in their promoter (800):
Bradi1g00654 Bradi1g00931 Bradi1g01030 Bradi1g01130 Bradi1g01170 Bradi1g01172 Bradi1g01250 Bradi1g01930 Bradi1g02517 Bradi1g02540 Bradi1g02560 Bradi1g02640 Bradi1g02645 Bradi1g02820 Bradi1g03120 Bradi1g03605 Bradi1g03610 Bradi1g03700 Bradi1g03827 Bradi1g03840 Bradi1g04286 Bradi1g04830 Bradi1g04860 Bradi1g05110 Bradi1g05116
Bradi1g05208 Bradi1g05306 Bradi1g05500 Bradi1g05980 Bradi1g05983 Bradi1g06030 Bradi1g06050 Bradi1g06235 Bradi1g06421 Bradi1g07133 Bradi1g07760 Bradi1g07830 Bradi1g08410 Bradi1g09220 Bradi1g09270 Bradi1g09310 Bradi1g10447 Bradi1g10680 Bradi1g11573 Bradi1g12140 Bradi1g12377 Bradi1g12410 Bradi1g12630 Bradi1g12860 Bradi1g13140
Bradi1g13250 Bradi1g13340 Bradi1g14550 Bradi1g14553 Bradi1g14983 Bradi1g15711 Bradi1g16195 Bradi1g16230 Bradi1g16490 Bradi1g17098 Bradi1g18140 Bradi1g18360 Bradi1g18428 Bradi1g18890 Bradi1g19310 Bradi1g19720 Bradi1g19777 Bradi1g19890 Bradi1g20000 Bradi1g20040 Bradi1g20310 Bradi1g20423 Bradi1g21110 Bradi1g21420 Bradi1g21610
Bradi1g21900 Bradi1g22250 Bradi1g22560 Bradi1g23250 Bradi1g24402 Bradi1g24770 Bradi1g24860 Bradi1g25095 Bradi1g25100 Bradi1g25297 Bradi1g26217 Bradi1g26550 Bradi1g26912 Bradi1g27010 Bradi1g27275 Bradi1g28960 Bradi1g29167 Bradi1g29200 Bradi1g29485 Bradi1g29611 Bradi1g30323 Bradi1g30400 Bradi1g30809 Bradi1g31971 Bradi1g32671
Bradi1g33150 Bradi1g33290 Bradi1g34190 Bradi1g34225 Bradi1g34230 Bradi1g34461 Bradi1g34640 Bradi1g35620 Bradi1g35760 Bradi1g35805 Bradi1g36172 Bradi1g36340 Bradi1g37826 Bradi1g38250 Bradi1g38577 Bradi1g38687 Bradi1g38916 Bradi1g40985 Bradi1g41947 Bradi1g42031 Bradi1g42257 Bradi1g42365 Bradi1g42410 Bradi1g42556 Bradi1g42876
Bradi1g43000 Bradi1g43220 Bradi1g43260 Bradi1g43680 Bradi1g44190 Bradi1g44820 Bradi1g44870 Bradi1g45535 Bradi1g45630 Bradi1g45732 Bradi1g45861 Bradi1g46330 Bradi1g46543 Bradi1g46547 Bradi1g47170 Bradi1g47581 Bradi1g47582 Bradi1g48041 Bradi1g48375 Bradi1g48460 Bradi1g49330 Bradi1g49786 Bradi1g49950 Bradi1g50130 Bradi1g50660
Bradi1g50962 Bradi1g51520 Bradi1g51830 Bradi1g52120 Bradi1g52500 Bradi1g52704 Bradi1g52735 Bradi1g53330 Bradi1g53391 Bradi1g54800 Bradi1g55041 Bradi1g56620 Bradi1g57155 Bradi1g57292 Bradi1g57297 Bradi1g57480 Bradi1g57505 Bradi1g58160 Bradi1g58592 Bradi1g59310 Bradi1g59700 Bradi1g59990 Bradi1g60570 Bradi1g60840 Bradi1g61470
Bradi1g62855 Bradi1g63003 Bradi1g63071 Bradi1g63605 Bradi1g63610 Bradi1g64060 Bradi1g64210 Bradi1g64580 Bradi1g64652 Bradi1g64978 Bradi1g65400 Bradi1g65433 Bradi1g65870 Bradi1g65876 Bradi1g66205 Bradi1g66210 Bradi1g66950 Bradi1g66970 Bradi1g67310 Bradi1g67570 Bradi1g67975 Bradi1g68060 Bradi1g68367 Bradi1g68469 Bradi1g68620
Bradi1g69044 Bradi1g69300 Bradi1g69510 Bradi1g70220 Bradi1g70540 Bradi1g70700 Bradi1g70705 Bradi1g71150 Bradi1g71360 Bradi1g71800 Bradi1g72640 Bradi1g72920 Bradi1g72990 Bradi1g73100 Bradi1g73870 Bradi1g74270 Bradi1g75190 Bradi1g75707 Bradi1g75770 Bradi1g76090 Bradi1g76195 Bradi1g76340 Bradi1g77510 Bradi1g77590 Bradi1g77850
Bradi1g78020 Bradi1g78772 Bradi1g78775 Bradi1g78976 Bradi2g00456 Bradi2g00530 Bradi2g00620 Bradi2g01827 Bradi2g02203 Bradi2g02230 Bradi2g02297 Bradi2g02628 Bradi2g02868 Bradi2g03015 Bradi2g03108 Bradi2g03130 Bradi2g03597 Bradi2g03610 Bradi2g03985 Bradi2g04040 Bradi2g04230 Bradi2g04900 Bradi2g05487 Bradi2g05777 Bradi2g05832
Bradi2g06130 Bradi2g06135 Bradi2g06340 Bradi2g06360 Bradi2g06490 Bradi2g07303 Bradi2g07470 Bradi2g07497 Bradi2g07543 Bradi2g07560 Bradi2g07590 Bradi2g07710 Bradi2g07730 Bradi2g07790 Bradi2g08527 Bradi2g08730 Bradi2g08810 Bradi2g09470 Bradi2g09874 Bradi2g09876 Bradi2g11020 Bradi2g11286 Bradi2g11610 Bradi2g11807 Bradi2g11942
Bradi2g12080 Bradi2g12150 Bradi2g12160 Bradi2g12400 Bradi2g12810 Bradi2g12943 Bradi2g12980 Bradi2g13580 Bradi2g13645 Bradi2g14250 Bradi2g14353 Bradi2g14740 Bradi2g14835 Bradi2g15410 Bradi2g16170 Bradi2g16261 Bradi2g16550 Bradi2g17059 Bradi2g17899 Bradi2g18410 Bradi2g18471 Bradi2g18480 Bradi2g18491 Bradi2g19470 Bradi2g21170
Bradi2g21837 Bradi2g22490 Bradi2g22680 Bradi2g23250 Bradi2g24810 Bradi2g24840 Bradi2g25010 Bradi2g25070 Bradi2g25160 Bradi2g25250 Bradi2g25533 Bradi2g25677 Bradi2g25745 Bradi2g26121 Bradi2g26170 Bradi2g26680 Bradi2g26870 Bradi2g27097 Bradi2g28095 Bradi2g31796 Bradi2g31967 Bradi2g32250 Bradi2g33545 Bradi2g33640 Bradi2g33930
Bradi2g34120 Bradi2g34156 Bradi2g34580 Bradi2g35125 Bradi2g35950 Bradi2g36073 Bradi2g36173 Bradi2g36937 Bradi2g37180 Bradi2g37230 Bradi2g37610 Bradi2g37902 Bradi2g37961 Bradi2g38938 Bradi2g38970 Bradi2g38978 Bradi2g41675 Bradi2g41680 Bradi2g41741 Bradi2g42006 Bradi2g43050 Bradi2g43100 Bradi2g43746 Bradi2g44170 Bradi2g44250
Bradi2g44854 Bradi2g44987 Bradi2g45437 Bradi2g45830 Bradi2g45983 Bradi2g46010 Bradi2g46665 Bradi2g46700 Bradi2g47810 Bradi2g47867 Bradi2g48150 Bradi2g48422 Bradi2g50125 Bradi2g50895 Bradi2g51490 Bradi2g51500 Bradi2g51990 Bradi2g52130 Bradi2g52270 Bradi2g54830 Bradi2g55217 Bradi2g55240 Bradi2g55430 Bradi2g55780 Bradi2g56607
Bradi2g57027 Bradi2g57210 Bradi2g57790 Bradi2g58013 Bradi2g58170 Bradi2g58470 Bradi2g58820 Bradi2g58917 Bradi2g58987 Bradi2g59124 Bradi2g59400 Bradi2g59850 Bradi2g60230 Bradi2g61000 Bradi2g62237 Bradi2g62470 Bradi2g62490 Bradi2g62596 Bradi2g62990 Bradi3g00697 Bradi3g00857 Bradi3g01110 Bradi3g01620 Bradi3g01850 Bradi3g02220
Bradi3g02570 Bradi3g02800 Bradi3g03607 Bradi3g03870 Bradi3g04026 Bradi3g04705 Bradi3g04900 Bradi3g05091 Bradi3g05115 Bradi3g05500 Bradi3g05800 Bradi3g05820 Bradi3g06080 Bradi3g06095 Bradi3g06140 Bradi3g06160 Bradi3g06500 Bradi3g06817 Bradi3g07040 Bradi3g07070 Bradi3g07244 Bradi3g07275 Bradi3g08164 Bradi3g08850 Bradi3g08960
Bradi3g09017 Bradi3g09520 Bradi3g09550 Bradi3g09702 Bradi3g09710 Bradi3g10380 Bradi3g10593 Bradi3g11016 Bradi3g11024 Bradi3g11028 Bradi3g11180 Bradi3g11512 Bradi3g11520 Bradi3g11930 Bradi3g11990 Bradi3g13150 Bradi3g13260 Bradi3g13494 Bradi3g14221 Bradi3g14490 Bradi3g14670 Bradi3g15075 Bradi3g15380 Bradi3g16440 Bradi3g16720
Bradi3g17200 Bradi3g17400 Bradi3g17519 Bradi3g17718 Bradi3g17960 Bradi3g18275 Bradi3g18546 Bradi3g18830 Bradi3g18840 Bradi3g18930 Bradi3g19044 Bradi3g19473 Bradi3g19724 Bradi3g20450 Bradi3g20660 Bradi3g21287 Bradi3g21360 Bradi3g21990 Bradi3g22340 Bradi3g22370 Bradi3g23220 Bradi3g23235 Bradi3g23290 Bradi3g23340 Bradi3g25996
Bradi3g26990 Bradi3g27541 Bradi3g27825 Bradi3g27917 Bradi3g28076 Bradi3g28120 Bradi3g28130 Bradi3g28309 Bradi3g29087 Bradi3g29104 Bradi3g29645 Bradi3g29950 Bradi3g30070 Bradi3g30580 Bradi3g31090 Bradi3g31913 Bradi3g32036 Bradi3g32040 Bradi3g32931 Bradi3g33112 Bradi3g33490 Bradi3g33728 Bradi3g33730 Bradi3g33940 Bradi3g34616
Bradi3g34732 Bradi3g34810 Bradi3g35000 Bradi3g35100 Bradi3g35630 Bradi3g35990 Bradi3g36260 Bradi3g36402 Bradi3g36670 Bradi3g36675 Bradi3g37047 Bradi3g37145 Bradi3g37290 Bradi3g37920 Bradi3g38260 Bradi3g38470 Bradi3g38480 Bradi3g38560 Bradi3g38580 Bradi3g38702 Bradi3g39360 Bradi3g39695 Bradi3g39750 Bradi3g39800 Bradi3g40096
Bradi3g40140 Bradi3g40210 Bradi3g40343 Bradi3g40460 Bradi3g40596 Bradi3g41284 Bradi3g41320 Bradi3g41495 Bradi3g41875 Bradi3g42110 Bradi3g43400 Bradi3g43677 Bradi3g44000 Bradi3g44370 Bradi3g44950 Bradi3g45180 Bradi3g45427 Bradi3g47265 Bradi3g47390 Bradi3g47605 Bradi3g47770 Bradi3g47784 Bradi3g48281 Bradi3g48850 Bradi3g48870
Bradi3g49747 Bradi3g50180 Bradi3g50200 Bradi3g51040 Bradi3g51050 Bradi3g51392 Bradi3g51680 Bradi3g52110 Bradi3g52190 Bradi3g52447 Bradi3g53334 Bradi3g53341 Bradi3g53520 Bradi3g53560 Bradi3g53740 Bradi3g53970 Bradi3g54557 Bradi3g55440 Bradi3g55700 Bradi3g55710 Bradi3g55730 Bradi3g55860 Bradi3g56030 Bradi3g57600 Bradi3g57610
Bradi3g57770 Bradi3g58067 Bradi3g58190 Bradi3g59020 Bradi3g59177 Bradi3g59577 Bradi3g60941 Bradi3g60956 Bradi4g00335 Bradi4g00340 Bradi4g00350 Bradi4g00980 Bradi4g00996 Bradi4g01130 Bradi4g01526 Bradi4g02090 Bradi4g02150 Bradi4g02553 Bradi4g02710 Bradi4g02930 Bradi4g03293 Bradi4g04105 Bradi4g04236 Bradi4g04493 Bradi4g04508
Bradi4g04720 Bradi4g05370 Bradi4g05386 Bradi4g05897 Bradi4g06910 Bradi4g06942 Bradi4g07050 Bradi4g07060 Bradi4g07167 Bradi4g07370 Bradi4g07637 Bradi4g07847 Bradi4g08085 Bradi4g08490 Bradi4g08560 Bradi4g08741 Bradi4g09253 Bradi4g09417 Bradi4g09437 Bradi4g09540 Bradi4g09832 Bradi4g10525 Bradi4g11523 Bradi4g11614 Bradi4g11710
Bradi4g11720 Bradi4g11880 Bradi4g12180 Bradi4g12809 Bradi4g12883 Bradi4g13060 Bradi4g13200 Bradi4g13327 Bradi4g13665 Bradi4g14640 Bradi4g14692 Bradi4g14850 Bradi4g15200 Bradi4g16010 Bradi4g16183 Bradi4g16253 Bradi4g16480 Bradi4g16901 Bradi4g17308 Bradi4g17583 Bradi4g18013 Bradi4g18363 Bradi4g18820 Bradi4g19130 Bradi4g20900
Bradi4g21436 Bradi4g21561 Bradi4g21611 Bradi4g22137 Bradi4g22610 Bradi4g22707 Bradi4g23031 Bradi4g23180 Bradi4g23227 Bradi4g23314 Bradi4g23340 Bradi4g23367 Bradi4g23550 Bradi4g23622 Bradi4g23696 Bradi4g24060 Bradi4g24120 Bradi4g24431 Bradi4g24490 Bradi4g24600 Bradi4g24650 Bradi4g24967 Bradi4g25441 Bradi4g25856 Bradi4g25860
Bradi4g26150 Bradi4g26877 Bradi4g27620 Bradi4g28150 Bradi4g28165 Bradi4g28170 Bradi4g28182 Bradi4g28962 Bradi4g29210 Bradi4g29320 Bradi4g29440 Bradi4g29500 Bradi4g29520 Bradi4g29530 Bradi4g29887 Bradi4g31310 Bradi4g31367 Bradi4g31373 Bradi4g31645 Bradi4g32300 Bradi4g33467 Bradi4g33550 Bradi4g33710 Bradi4g33886 Bradi4g34056
Bradi4g34070 Bradi4g34120 Bradi4g34400 Bradi4g35100 Bradi4g35720 Bradi4g36077 Bradi4g36190 Bradi4g36730 Bradi4g36740 Bradi4g36780 Bradi4g37210 Bradi4g37267 Bradi4g37360 Bradi4g38030 Bradi4g38140 Bradi4g38682 Bradi4g38800 Bradi4g39302 Bradi4g39790 Bradi4g40010 Bradi4g40375 Bradi4g40400 Bradi4g40490 Bradi4g40710 Bradi4g41377
Bradi4g42037 Bradi4g42083 Bradi4g42490 Bradi4g42500 Bradi4g42817 Bradi4g43346 Bradi4g43590 Bradi4g43823 Bradi4g44200 Bradi4g44336 Bradi4g44360 Bradi4g44510 Bradi4g44678 Bradi4g44681 Bradi4g45190 Bradi4g45200 Bradi5g00961 Bradi5g01230 Bradi5g01485 Bradi5g02214 Bradi5g02815 Bradi5g03140 Bradi5g03174 Bradi5g03190 Bradi5g03264
Bradi5g05210 Bradi5g06632 Bradi5g07360 Bradi5g07750 Bradi5g07901 Bradi5g08707 Bradi5g08880 Bradi5g08990 Bradi5g09076 Bradi5g09470 Bradi5g09714 Bradi5g10670 Bradi5g10867 Bradi5g11876 Bradi5g12165 Bradi5g12442 Bradi5g12530 Bradi5g13230 Bradi5g13727 Bradi5g13737 Bradi5g15500 Bradi5g15510 Bradi5g16160 Bradi5g16650 Bradi5g16655
Bradi5g16660 Bradi5g17075 Bradi5g17540 Bradi5g18290 Bradi5g20300 Bradi5g20323 Bradi5g20490 Bradi5g21130 Bradi5g21215 Bradi5g22100 Bradi5g23651 Bradi5g23720 Bradi5g23964 Bradi5g24200 Bradi5g24610 Bradi5g24680 Bradi5g24825 Bradi5g25021 Bradi5g25810 Bradi5g25983 Bradi5g26100 Bradi5g26270 Bradi5g26500 Bradi5g26850 Bradi5g26855
